A KEGG organism pathway
Organism: Cereibacter azotoformans (Prokaryotes > Bacteria > Alphaproteobacteria > Cereibacter)
The steps and any description are KEGG's general ones. This genome's genes are matched to them by orthology.

[Reactions]
* Phenol => 4-Hydroxybenzoate. 4-Hydroxybenzoate <=> Phenol + CO2 (R01238, EC 4.1.1.61). Catalysed by flavin prenyltransferase: LV780_10880.
* Benzamide => Benzoate. Benzamide + H2O <=> Benzoate + Ammonia (R05590, EC 3.5.1.4). Catalysed by amidase: LV780_13740.

This pathway is Aminobenzoate degradation - Cereibacter azotoformans.
KEGG pathway cazt00627
Class: Metabolism > Xenobiotics biodegradation and metabolism
